XMP biosynthesis via de novo pathway in Chitinophaga barathri

Class: Purine metabolism. Proteins placed by automatic annotation (unreviewed entries).

Sub-pathway: XMP from IMP
Step 1 of 1: IMP dehydrogenase (EC 1.1.1.205). Genes: guaB (EG028_22325, A0A3N4M6S3)
  IMP + NAD(+) + H2O = XMP + NADH + H(+) [RHEA:11708]
